Translation factors in Mycetohabitans rhizoxinica HKI 454

Genome GCF_000198775.1 (Betaproteobacteria); 10 of 21 orthologous groups present.

- TufA, Translation elongation factor EF-Tu, a GTPase (COG0050): RBRH_RS04305 (WP_013434762.1, 396 aa)
- Pth, Peptidyl-tRNA hydrolase (COG0193; EC 3.1.1.29): RBRH_RS11085 (WP_013436364.1, 199 aa)
  an N-acyl-L-alpha-aminoacyl-tRNA + H2O = an N-acyl-L-amino acid + a tRNA + H(+)
- PrfA, Protein chain release factor RF1 (COG0216): RBRH_RS04975 (WP_041753317.1, 360 aa)
- Efp, Translation elongation factor P (EF-P)/translation initiation factor 5A (eIF-5A) (COG0231): RBRH_RS03410 (WP_041753181.1, 185 aa)
- Tsf, Translation elongation factor EF-Ts (COG0264): RBRH_RS06445 (WP_013435252.1, 293 aa)
- InfC, Translation initiation factor IF-3 (COG0290): RBRH_RS05305 (WP_083813434.1, 174 aa)
- InfA, Translation initiation factor IF-1 (COG0361): RBRH_RS04500 (WP_041753265.1, 72 aa)
- FusA, Translation elongation factor EF-G, a GTPase (COG0480): RBRH_RS02190 (WP_041754042.1, 703 aa), RBRH_RS04380 (WP_013434779.1, 700 aa)
- InfB, Translation initiation factor IF-2, a GTPase (COG0532): RBRH_RS06205 (WP_013435194.1, 976 aa)
- PrfB, Protein chain release factor PrfB (COG1186): RBRH_RS08255 (WP_173362423.1, 367 aa), RBRH_RS13590 (WP_013428655.1, 133 aa)
Not found in this genome: SUI1 (COG0023), SUI2 (COG1093), GCD2 (COG1184), eRF1 (COG1503), GCD7 (COG1601), TIF6 (COG1976), EFB1 (COG2092), SelB (COG3276), PrfC (COG4108), TEF1 (COG5256), GCD11 (COG5257)
